Riboflavin biosynthesis in Caballeronia cordobensis

Class: Cofactor biosynthesis. Proteins placed by automatic annotation (unreviewed entries).

Sub-pathway: 2-hydroxy-3-oxobutyl phosphate from D-ribulose 5-phosphate
Step 1 of 1: 3,4-dihydroxy-2-butanone-4-phosphate synthase (EC 4.1.99.12). Genes: ribB (AWB70_00088, A0A158EPE5), ribB (AWB70_00689, A0A158FC18)
  D-ribulose 5-phosphate = (2S)-2-hydroxy-3-oxobutyl phosphate + formate + H(+) [RHEA:18457]

Sub-pathway: 5-amino-6-(D-ribitylamino)uracil from GTP
Step 1 of 4: GTP cyclohydrolase II (EC 3.5.4.25). Genes: ribA (AWB70_03089, A0A158H9I6)
  GTP + 4 H2O = 2,5-diamino-6-hydroxy-4-(5-phosphoribosylamino)-pyrimidine + formate + 2 phosphate + 3 H(+) [RHEA:23704]
Step 2 of 4: diaminohydroxyphosphoribosylaminopyrimidine deaminase (EC 3.5.4.26); 5-amino-6-(5-phosphoribosylamino)uracil reductase (EC 1.1.1.193). Genes: AWB70_00693 (A0A158FB35)
  2,5-diamino-6-hydroxy-4-(5-phosphoribosylamino)-pyrimidine + H2O + H(+) = 5-amino-6-(5-phospho-D-ribosylamino)uracil + NH4(+) [RHEA:21868]
  5-amino-6-(5-phospho-D-ribitylamino)uracil + NADP(+) = 5-amino-6-(5-phospho-D-ribosylamino)uracil + NADPH + H(+) [RHEA:17845]

Sub-pathway: riboflavin from 2-hydroxy-3-oxobutyl phosphate and 5-amino-6-(D-ribitylamino)uracil
Step 1 of 2: 6,7-dimethyl-8-ribityllumazine synthase (EC 2.5.1.78). Genes: ribH (AWB70_00688, A0A158FC08)
  (2S)-2-hydroxy-3-oxobutyl phosphate + 5-amino-6-(D-ribitylamino)uracil = 6,7-dimethyl-8-(1-D-ribityl)lumazine + phosphate + 2 H2O + H(+) [RHEA:26152]
